Organism: Opitutae bacterium ISCC 51, genome GCA_014529665.2 (Verrucomicrobiota); 8 of 12 orthologous groups of one pathway present.

- ribA, GTP cyclohydrolase II (COG0807; EC 3.5.4.25): F7C95_20250 (QXD24203.1, 363 aa)
- ArfB, 2-amino-5-formylamino-6-ribosylaminopyrimidin-4-one 5'-monophosphate deformylase (COG1402; EC 3.5.1.102): F7C95_06245 (QXD25492.1, 232 aa), F7C95_09470 (QXD26077.1, 259 aa), F7C95_09475 (QXD26078.1, 198 aa), F7C95_09530 (QXD26089.1, 266 aa)
- RibD1, Diaminohydroxyphosphoribosylaminopyrimidine deaminase (COG0117; EC 3.5.4.26): F7C95_05410 (QXD25333.1, 366 aa)
- RibD2, 5-amino-6-(5-phosphoribosylamino)uracil reductase (COG1985; EC 1.1.1.193): F7C95_05410 (QXD25333.1, 366 aa)
- RibB, 3,4-dihydroxy-2-butanone 4-phosphate synthase (COG0108; EC 4.1.99.12): F7C95_20250 (QXD24203.1, 363 aa)
- RibE, 6,7-dimethyl-8-ribityllumazine synthase (COG0054; EC 2.5.1.78): F7C95_20255 (QXD24204.1, 163 aa)
- RibC, Riboflavin synthase (COG0307; EC 2.5.1.9): F7C95_05765 (QXD25401.1, 202 aa)
- RibF1, FAD synthase (COG0196; EC 2.7.7.2): F7C95_08790 (QXD26314.1, 290 aa)
Not found in this genome: gch3 (COG2429), RibCA (COG1731), RifK (COG1339), RibL (COG0615)

Pathway or system: Riboflavin/FAD biosynthesis.
